Organism: Oryza sativa ssp. japonica
Source: MapMan bin assignment (PLAZA 5.0)

Factor (1):
LOC4351600

Factor (1):
- LOC4330604 (uncharacterized LOC4330604)

MapMan bin: Protein biosynthesis > ribosome biogenesis > small ribosomal subunit (SSU) > SSU processome > pre-40S ribosomal subunit nuclear assembly > UtpC module
Identifier: 17.1.3.2.1.4
Parent bin: Protein biosynthesis > ribosome biogenesis > small ribosomal subunit (SSU) > SSU processome > pre-40S ribosomal subunit nuclear assembly
Child terms with annotated genes: Protein biosynthesis > ribosome biogenesis > small ribosomal subunit (SSU) > SSU processome > pre-40S ribosomal subunit nuclear assembly > UtpC module > assembly factor (UTP22) (1); Protein biosynthesis > ribosome biogenesis > small ribosomal subunit (SSU) > SSU processome > pre-40S ribosomal subunit nuclear assembly > UtpC module > assembly factor (RRP7) (1)
